Pathway: Folate transport and metabolism - Metabacillus hrfriensis
KEGG pathway mhrf04981
Organism: Metabacillus hrfriensis (Prokaryotes > Bacteria > Bacilli > Metabacillus)
Projected from a reference pathway through KEGG orthologs, so not all of it need apply to this organism.
Only part of this genome's gene assignments is listed here.
Class: Organismal Systems > Digestive system

Genes
  mmuM (QLQ22_24710): homocysteine S-methyltransferase [K00547; EC 2.1.1.10]
  metH (QLQ22_05760): 5-methyltetrahydrofolate--homocysteine methyltransferase [K00548; EC 2.1.1.13]
  glyA (QLQ22_23985): glycine hydroxymethyltransferase [K00600; EC 2.1.2.1]
